Organism: Caenorhabditis elegans
EC: 3.4.11.14
Copies in the complex: 2

## Function
Aminopeptidase (PubMed:12930831). Required for the exit from meiosis, probably upstream of cyclin cyb-3 (PubMed:17021038). Involved in the establishment of the anterior-posterior polarity at the embryonic 1-cell stage by regulating the dynamics of sperm-donated centrosomes (PubMed:17021038, PubMed:20599902, PubMed:28065742). Plays a role in oocyte maturation (PubMed:24663498). Required for embryonic development (PubMed:12930831).

## Reactions catalysed
Methyl-S-Cysteinylglycine + Water => Methyl-S-cystein + Glycine
Cysteinylglycine + Water => L-Cysteine + Glycine

Enzyme or complex: Aminopeptidase N (Puromycin-sensitive aminopeptidase, pam-1, UniProt Q20627)